# Arginine and proline metabolism - Sporomusa sphaeroides
KEGG pathway ssph00330
Organism: Sporomusa sphaeroides (Prokaryotes > Bacteria > other Bacillota > Sporomusa)
The steps and any description are KEGG's general ones. This genome's genes are matched to them by orthology.
Class: Metabolism > Amino acid metabolism

## Proline biosynthesis, glutamate => proline (module M00015, complete in this genome)
1. L-Glutamate => L-Glutamyl 5-phosphate. ATP + L-Glutamate <=> ADP + L-Glutamyl 5-phosphate (R00239, EC 2.7.2.11). Catalysed by glutamate 5-kinase: proB_1 (SPSPH_014940), proB_2 (SPSPH_034640).
2. L-Glutamyl 5-phosphate => L-Glutamate 5-semialdehyde. L-Glutamate 5-semialdehyde + Orthophosphate + NADP+ <=> L-Glutamyl 5-phosphate + NADPH + H+ (R03313, EC 1.2.1.41). Catalysed by glutamate-5-semialdehyde dehydrogenase: proA (SPSPH_014960).
3. L-Glutamate 5-semialdehyde <=> (S)-1-Pyrroline-5-carboxylate. L-Glutamate 5-semialdehyde <=> (S)-1-Pyrroline-5-carboxylate + H2O (R03314). Non-enzymatic.
4. (S)-1-Pyrroline-5-carboxylate <=> L-Proline. L-Proline + NADP+ <=> (S)-1-Pyrroline-5-carboxylate + NADPH + H+ (R01251, EC 1.5.1.2). Catalysed by pyrroline-5-carboxylate reductase: proC_1 (SPSPH_021960).

## Polyamine biosynthesis, arginine => ornithine => putrescine (module M00134, complete in this genome)
1. L-Arginine => L-Ornithine. L-Arginine + H2O <=> L-Ornithine + Urea (R00551, EC 3.5.3.1). Catalysed by arginase: rocF (SPSPH_023410).
2. L-Ornithine => Putrescine. L-Ornithine <=> Putrescine + CO2 (R00670, EC 4.1.1.17). Catalysed by ornithine decarboxylase: ldc (SPSPH_001490).

## Polyamine biosynthesis, arginine => agmatine => putrescine => spermidine (module M00133, partly present)
1. L-Arginine => Agmatine. L-Arginine <=> Agmatine + CO2 (R00566, EC 4.1.1.19). Catalysed by arginine decarboxylase: speA (SPSPH_001650).
2. Agmatine => Putrescine. Reaction R01157. No gene is listed for this step.
3. New starting compound: S-Adenosyl-L-methionine => S-Adenosylmethioninamine. S-Adenosyl-L-methionine + H+ <=> S-Adenosylmethioninamine + CO2 (R00178, EC 4.1.1.50). Catalysed by S-adenosylmethionine decarboxylase: speD (SPSPH_002530), speH (SPSPH_004030).
4. S-Adenosylmethioninamine + Putrescine => Spermidine. S-Adenosylmethioninamine + Putrescine <=> 5'-Methylthioadenosine + Spermidine (R01920, EC 2.5.1.16). Catalysed by spermidine synthase: speE (SPSPH_032260).

## Further reactions
  (S)-1-Pyrroline-5-carboxylate <=> L-Proline. L-Proline + NAD+ <=> (S)-1-Pyrroline-5-carboxylate + NADH + H+ (R01248, EC 1.5.1.2). Catalysed by pyrroline-5-carboxylate reductase: proC_1.
  L-Glutamate 5-semialdehyde => L-Glutamate. L-Glutamate 5-semialdehyde + NADP+ + H2O <=> L-Glutamate + NADPH + H+ (R13148, EC 1.2.1.88). Catalysed by 1-pyrroline-5-carboxylate dehydrogenase: rocA1 (SPSPH_022000), putC (SPSPH_042680).
  Putrescine => 4-Aminobutyraldehyde. Putrescine + 2-Oxoglutarate <=> 4-Aminobutyraldehyde + L-Glutamate (R01155, EC 2.6.1.82). Catalysed by putrescine aminotransferase: patA (SPSPH_022150).
  Carboxyspermidine => Spermidine. Carboxyspermidine <=> Spermidine + CO2 (R09081, EC 4.1.1.96). Catalysed by carboxynorspermidine decarboxylase: nspC (SPSPH_028980).
  Creatinine => N-Methylhydantoin. Creatinine + H2O <=> N-Methylhydantoin + Ammonia (R02922, EC 3.5.4.21). Catalysed by cytosine/creatinine deaminase: codA (SPSPH_031120).
  L-Glutamate 5-semialdehyde => L-Glutamate. L-Glutamate 5-semialdehyde + NAD+ + H2O <=> L-Glutamate + NADH + H+ (R00245, EC 1.2.1.88). Catalysed by 1-pyrroline-5-carboxylate dehydrogenase: rocA1, putC.
  (S)-1-Pyrroline-5-carboxylate => L-Glutamate. (S)-1-Pyrroline-5-carboxylate + NAD+ + 2 H2O <=> L-Glutamate + NADH + H+ (R00707, EC 1.2.1.88). Catalysed by 1-pyrroline-5-carboxylate dehydrogenase: rocA1, putC.
  L-1-Pyrroline-3-hydroxy-5-carboxylate => Hydroxyproline. Hydroxyproline + NAD+ <=> L-1-Pyrroline-3-hydroxy-5-carboxylate + NADH + H+ (R03291, EC 1.5.1.2). Catalysed by pyrroline-5-carboxylate reductase: proC_1.
  Hydroxyproline => (S)-1-Pyrroline-5-carboxylate. Hydroxyproline <=> (S)-1-Pyrroline-5-carboxylate + H2O (R11819, EC 4.2.1.172). Catalysed by trans-4-hydroxy-L-proline dehydratase: pflD_2 (SPSPH_042650).
  L-1-Pyrroline-3-hydroxy-5-carboxylate => Hydroxyproline. Hydroxyproline + NADP+ <=> L-1-Pyrroline-3-hydroxy-5-carboxylate + NADPH + H+ (R03293, EC 1.5.1.2). Catalysed by pyrroline-5-carboxylate reductase: proC_1.
  L-4-Hydroxyglutamate semialdehyde => L-erythro-4-Hydroxyglutamate. L-erythro-4-Hydroxyglutamate + NADH + H+ <=> L-4-Hydroxyglutamate semialdehyde + NAD+ + H2O (R05051, EC 1.2.1.88). Catalysed by 1-pyrroline-5-carboxylate dehydrogenase: rocA1, putC.
  L-erythro-4-Hydroxyglutamate => (4R)-4-Hydroxy-2-oxoglutarate. L-erythro-4-Hydroxyglutamate + 2-Oxoglutarate <=> (4R)-4-Hydroxy-2-oxoglutarate + L-Glutamate (R05052, EC 2.6.1.1). Catalysed by aspartate aminotransferase: SPSPH_002080.
  L-1-Pyrroline-3-hydroxy-5-carboxylate => L-erythro-4-Hydroxyglutamate. L-1-Pyrroline-3-hydroxy-5-carboxylate + NAD+ + 2 H2O <=> L-erythro-4-Hydroxyglutamate + NADH + H+ (R04444, EC 1.2.1.88). Catalysed by 1-pyrroline-5-carboxylate dehydrogenase: rocA1, putC.
  L-1-Pyrroline-3-hydroxy-5-carboxylate => L-erythro-4-Hydroxyglutamate. L-1-Pyrroline-3-hydroxy-5-carboxylate + NADP+ + 2 H2O <=> L-erythro-4-Hydroxyglutamate + NADPH + H+ (R04445, EC 1.2.1.88). Catalysed by 1-pyrroline-5-carboxylate dehydrogenase: rocA1, putC.
  L-Proline <=> D-Proline (R01255, EC 5.1.1.4). Catalysed by proline racemase: SPSPH_038020, SPSPH_038030, SPSPH_038070.
  Carboxynorspermidine => Norspermidine. Carboxynorspermidine <=> Norspermidine + CO2 (R09082, EC 4.1.1.96). Catalysed by carboxynorspermidine decarboxylase: nspC.

## Modules complete in this genome
  Polyamine biosynthesis, arginine => ornithine => putrescine (M00134)
  Proline biosynthesis, glutamate => proline (M00015)
